Protein neddylation in Callipepla squamata

Class: Protein modification. Proteins placed by automatic annotation (unreviewed entries).

Other members. Genes: ASZ78_013039 (A0A226MSI3), ASZ78_014576 (A0A226NKA3)
